Transport in Kocuria polaris CMS 76or
Subsystem of EMBL GEMs Kocuria polaris CMS 76or, a genome-scale metabolic model of Kocuria polaris CMS 76or. It holds 87 reactions and 79 genes.
The model file names no subsystems; reactions are grouped by the subsystem or pathway that their identifiers have in BiGG, VMH, KEGG or MetaCyc, so a group may be only a fragment of its pathway.

1. 2 Phosphoglycolate transport inout via proton symport (2PGLYCt6)
   H+ [extracellular space] + 2-Phosphoglycolate [extracellular space] <-> 2-Phosphoglycolate [cytosol] + H+ [cytosol]

2. ACYSBMNt
   Acetyl-cystine-bimane [cytosol] <-> Acetyl-cystine-bimane [extracellular space]

3. L-arabinose transport via proton symport (ARBt2r)
   L-Arabinose [extracellular space] + H+ [extracellular space] <-> L-Arabinose [cytosol] + H+ [cytosol]

4. L asparagine reversible transport via proton symport (ASNt2r)
   L-Asparagine [extracellular space] + H+ [extracellular space] <-> L-Asparagine [cytosol] + H+ [cytosol]
   Genes: WP_081994516.1

5. L aspartate reversible transport via proton symport (ASPt2r)
   L-Aspartate [extracellular space] + H+ [extracellular space] <-> L-Aspartate [cytosol] + H+ [cytosol]
   Genes: WP_081994355.1

6. Beta Alanine transport in via proton symport (BALAt2r)
   Beta-Alanine [extracellular space] + H+ [extracellular space] -> Beta-Alanine [cytosol] + H+ [cytosol]
   Genes: WP_052132993.1

7. BMNt
   Bimane [cytosol] <-> Bimane [extracellular space]

8. Butanesulfonate transport via ABC system (BUTSabc)
   ATP [cytosol] + H2O [cytosol] + Butanesulfonate [extracellular space] -> ADP [cytosol] + H+ [cytosol] + Phosphate [cytosol] + Butanesulfonate [cytosol]
   Genes: WP_017833860.1 and WP_052132994.1 and WP_081994474.1

9. Calcium efflux  via ABC system (CA2abc1), EC 3.6.3, 3.6.3.8
   ATP [cytosol] + Calcium [cytosol] + H2O [cytosol] -> ADP [cytosol] + H+ [cytosol] + Phosphate [cytosol] + Calcium [extracellular space]
   Genes: WP_081994429.1

10. Cadmium transport out via ABC system (CD2abc1), EC 3.6.3.46
   ATP [cytosol] + Cadmium [cytosol] + H2O [cytosol] -> ADP [cytosol] + H+ [cytosol] + Phosphate [cytosol] + Cadmium [extracellular space]
   Genes: WP_035925943.1

11. Cadminum transport out via antiport (CD2t4)
   Cadmium [cytosol] + H+ [extracellular space] + Potassium [extracellular space] -> H+ [cytosol] + Potassium [cytosol] + Cadmium [extracellular space]
   Genes: WP_035930608.1

12. Choline transport via ABC system (CHLabc)
   ATP [cytosol] + H2O [cytosol] + Choline [extracellular space] -> ADP [cytosol] + Choline [cytosol] + H+ [cytosol] + Phosphate [cytosol]
   Genes: WP_017831736.1 and WP_017831737.1 and WP_035924285.1 and WP_035924287.1

13. Chloride transport via proton antiport (2:1) (periplasm) (CLt3r_2)
   H+ [cytosol] + 2 Chloride [extracellular space] <-> 2 Chloride [cytosol] + H+ [extracellular space]

14. Cytosine transport in via proton symport (CSNt2)
   Cytosine [extracellular space] + H+ [extracellular space] -> Cytosine [cytosol] + H+ [cytosol]
   Genes: WP_035923264.1

15. D-alanine transport via proton symport (DALAt2r)
   D-Alanine [extracellular space] + H+ [extracellular space] <-> D-Alanine [cytosol] + H+ [cytosol]
   Genes: WP_017832598.1 or WP_035927893.1

16. Dextrin transport in via proton symport (DEXTRINt2)
   H+ [extracellular space] + Dextrin [extracellular space] -> H+ [cytosol] + Dextrin [cytosol]

17. D-serine transport via proton symport (DSERt2)
   H+ [extracellular space] + D-Serine [extracellular space] <-> H+ [cytosol] + D-Serine [cytosol]
   Genes: WP_017832598.1

18. Ethanolamine transport inout via proton symport (ETHAt6)
   Ethanolamine [extracellular space] + H+ [extracellular space] -> Ethanolamine [cytosol] + H+ [cytosol]
   Genes: WP_035925423.1

19. Ethanesulfonate transport via ABC system (ETHSabc)
   ATP [cytosol] + H2O [cytosol] + Ethanesulfonate [extracellular space] -> ADP [cytosol] + H+ [cytosol] + Phosphate [cytosol] + Ethanesulfonate [cytosol]
   Genes: WP_017833860.1 and WP_052132994.1 and WP_081994474.1

20. Iron (II) transport via ABC system (FE2abc)
   ATP [cytosol] + H2O [cytosol] + Fe2+ [extracellular space] -> ADP [cytosol] + Fe2+ [cytosol] + H+ [cytosol] + Phosphate [cytosol]
   Genes: WP_017834602.1

21. Folate transport via proton simport (FOLt)
   H+ [extracellular space] + Folate [extracellular space] <-> H+ [cytosol] + Folate [cytosol]

22. Formate transport in via proton symport (FORt2)
   Formate [extracellular space] + H+ [extracellular space] -> Formate [cytosol] + H+ [cytosol]
   Genes: WP_017832389.1

23. D-fructose transport via PEP:Pyr PTS (FRUpts)
   Phosphoenolpyruvate [cytosol] + D-Fructose [extracellular space] -> D-Fructose 1-phosphate [cytosol] + Pyruvate [cytosol]
   Genes: WP_035926860.1 or (WP_035925010.1 and WP_035926860.1) or (E2R59_RS11695 [WP_017832764_1] and WP_031282639.1 and WP_035926860.1)

24. D-fructose transport in via proton symport (periplasm) (FRUt3)
   D-Fructose [periplasm] + H+ [periplasm] -> D-Fructose [cytosol] + H+ [cytosol]
   Genes: WP_035924342.1

25. Fumarate reversible transport via symport (FUMt2r)
   Fumarate [extracellular space] + H+ [extracellular space] <-> Fumarate [cytosol] + H+ [cytosol]
   Genes: WP_035924070.1

26. Galactitol transport via PEP:Pyr PTS (GALTpts)
   Phosphoenolpyruvate [cytosol] + Galactitol [extracellular space] -> Galactitol 1-phosphate [cytosol] + Pyruvate [cytosol]

27. D-glucose transport via ABC system (GLCabc), EC 3.6.3.17
   ATP [cytosol] + H2O [cytosol] + D-Glucose [extracellular space] -> ADP [cytosol] + D-Glucose [cytosol] + H+ [cytosol] + Phosphate [cytosol]
   Genes: WP_017832630.1 and WP_017832631.1 and WP_035928229.1

28. D gluconate transport via proton symport (GLCNt2ir)
   H+ [extracellular space] + D Gluconate [extracellular space] -> H+ [cytosol] + D Gluconate [cytosol]
   Genes: WP_035924441.1

29. D-gluconate transport via proton symport, reversible (GLCNt2r)
   D-Gluconate [extracellular space] + H+ [extracellular space] <-> D-Gluconate [cytosol] + H+ [cytosol]
   Genes: WP_035924441.1

30. D-glucuronate transport via proton symport, reversible (GLCURt2r)
   D-Glucuronate [extracellular space] + H+ [extracellular space] <-> D-Glucuronate [cytosol] + H+ [cytosol]

31. L-glutamine transport via ABC system (GLNabc), EC 3.6.3.21
   ATP [cytosol] + H2O [cytosol] + L-Glutamine [extracellular space] -> ADP [cytosol] + L-Glutamine [cytosol] + H+ [cytosol] + Phosphate [cytosol]
   Genes: E2R59_RS15615 [WP_017833409_1] and WP_017833411.1 and WP_017833412.1 and WP_035924981.1

32. L-glutamate transport via ABC system (GLUabc), EC 3.6.3.21
   ATP [cytosol] + H2O [cytosol] + L-Glutamate [extracellular space] -> ADP [cytosol] + L-Glutamate [cytosol] + H+ [cytosol] + Phosphate [cytosol]
   Genes: WP_017833412.1 and WP_035924981.1

33. L glutamate transport via proton symport  reversible (GLUt2r)
   L-Glutamate [extracellular space] + H+ [extracellular space] <-> L-Glutamate [cytosol] + H+ [cytosol]
   Genes: WP_081994355.1

34. Glucan transport via ATP transporter (GLUCAN2abc)
   ATP [cytosol] + H2O [cytosol] + Beta-1,3/1,4-glucan (Barley, n=6, Glc beta1->3,4 Glc) [extracellular space] -> ADP [cytosol] + H+ [cytosol] + Phosphate [cytosol] + Beta-1,3/1,4-glucan (Barley, n=6, Glc beta1->3,4 Glc) [cytosol]

35. Glucan transport via ATP transporter (GLUCANabc)
   ATP [cytosol] + H2O [cytosol] + Beta-1,3/1,4-glucan (Barley, n=4, Glc beta1->3,4 Glc) [extracellular space] -> ADP [cytosol] + H+ [cytosol] + Phosphate [cytosol] + Beta-1,3/1,4-glucan (Barley, n=4, Glc beta1->3,4 Glc) [cytosol]

36. Na+/glutamate symport (GLUt4)
   L-Glutamate [extracellular space] + Sodium [extracellular space] -> L-Glutamate [cytosol] + Sodium [cytosol]
   Genes: WP_081994355.1

37. Glycine betaine transport via ABC system (GLYBabc)
   ATP [cytosol] + H2O [cytosol] + Glycine betaine [extracellular space] -> ADP [cytosol] + Glycine betaine [cytosol] + H+ [cytosol] + Phosphate [cytosol]
   Genes: WP_017831736.1 and WP_017831737.1 and WP_035924285.1 and WP_035924287.1

38. Glycine betaine transport via proton symport, reversible (GLYBt2r)
   Glycine betaine [extracellular space] + H+ [extracellular space] <-> Glycine betaine [cytosol] + H+ [cytosol]
   Genes: WP_035923471.1 or WP_035923496.1

39. Glycerol transport via uniport (facilitated diffusion) (GLYCt1)
   Glycerol [extracellular space] -> Glycerol [cytosol]
   Genes: WP_051063715.1

40. Hexadecanoate transport via proton symport (HDCAt2pp)
   H+ [periplasm] + Hexadecanoate (n-C16:0) [periplasm] -> H+ [cytosol] + Hexadecanoate (n-C16:0) [cytosol]
   Genes: WP_035926630.1

41. Mercury transport (HGt)
   Hg2+ [extracellular space] <-> Hg2+ [cytosol]
   Genes: E2R59_RS00815 [WP_017832955_1]

42. L histidine reversible transport via proton symport (HISt2r)
   H+ [extracellular space] + L-Histidine [extracellular space] <-> H+ [cytosol] + L-Histidine [cytosol]
   Genes: WP_035924329.1 or WP_052132864.1

43. Inositol transport in via proton symport (INSTt2)
   H+ [extracellular space] + Myo-Inositol [extracellular space] <-> H+ [cytosol] + Myo-Inositol [cytosol]
   Genes: WP_017832730.1 or WP_017834026.1

44. Isethionate transport via ABC system (ISTNTabc)
   ATP [cytosol] + H2O [cytosol] + Isethionate [extracellular space] -> ADP [cytosol] + H+ [cytosol] + Phosphate [cytosol] + Isethionate [cytosol]
   Genes: WP_017833860.1 and WP_052132994.1 and WP_081994474.1

45. Lactose transport via ABC system (import) (LCTSabc)
   ATP [cytosol] + H2O [cytosol] + Lactose [extracellular space] -> ADP [cytosol] + H+ [cytosol] + Lactose [cytosol] + Phosphate [cytosol]
   Genes: WP_035925052.1 and WP_081994276.1 and WP_081994278.1

46. L LACt3 (L_LACt3)
   L-Lactate [cytosol] + H+ [extracellular space] -> H+ [cytosol] + L-Lactate [extracellular space]
   Genes: WP_052133018.1

47. Laminoribiose transport via ABC-transporter (LMN2abc)
   ATP [cytosol] + H2O [cytosol] + Laminaribiose [extracellular space] -> ADP [cytosol] + H+ [cytosol] + Phosphate [cytosol] + Laminaribiose [cytosol]

48. L lysine transport out via proton antiport reversible (LYSt3r)
   L-Lysine [cytosol] + H+ [extracellular space] -> H+ [cytosol] + L-Lysine [extracellular space]
   Genes: WP_081994518.1

49. D malate transport in via proton symport (MAL_Dt2)
   H+ [extracellular space] + D-Malate [extracellular space] -> H+ [cytosol] + D-Malate [cytosol]

50. L malate reversible transport via proton symport (MALt2r)
   H+ [extracellular space] + L-Malate [extracellular space] <-> H+ [cytosol] + L-Malate [cytosol]
   Genes: WP_035924070.1

51. Na+/malate symporter (MALt5)
   L-Malate [extracellular space] + Sodium [extracellular space] -> L-Malate [periplasm] + Sodium [periplasm]

52. Maltose transport via ABC system (MALTabc), EC 3.6.3.19
   ATP [cytosol] + H2O [cytosol] + Maltose [extracellular space] -> ADP [cytosol] + H+ [cytosol] + Maltose [cytosol] + Phosphate [cytosol]
   Genes: WP_017832630.1 and WP_017832631.1 and WP_035928229.1

53. MALTHPabc
   ATP [cytosol] + H2O [cytosol] + Maltoheptaose [extracellular space] -> ADP [cytosol] + H+ [cytosol] + Maltoheptaose [cytosol] + Phosphate [cytosol]
   Genes: WP_017832630.1 and WP_017832631.1 and WP_035928229.1

54. L-methionine transport via ABC system (METabc)
   ATP [cytosol] + H2O [cytosol] + L-Methionine [extracellular space] -> ADP [cytosol] + H+ [cytosol] + L-Methionine [cytosol] + Phosphate [cytosol]
   Genes: WP_017834140.1 and WP_035929727.1 and WP_081994573.1

55. Magnesium transport in/out via permease (no H+) (MGt5)
   Magnesium [extracellular space] -> Magnesium [cytosol]
   Genes: WP_017833561.1 or WP_035927407.1

56. Manganese transport via ABC system (MNabc), EC 3.6.3.35
   ATP [cytosol] + H2O [cytosol] + Mn2+ [extracellular space] -> ADP [cytosol] + H+ [cytosol] + Mn2+ [cytosol] + Phosphate [cytosol]
   Genes: WP_035924571.1 and WP_052132750.1

57. Mannitol transport via PEP:Pyr PTS (MNLpts)
   Phosphoenolpyruvate [cytosol] + D-Mannitol [extracellular space] -> D-Mannitol 1-phosphate [cytosol] + Pyruvate [cytosol]
   Genes: E2R59_RS11695 [WP_017832764_1] and WP_031282639.1 and WP_035924838.1

58. Manganese transport in via proton symport (MNt2)
   H+ [extracellular space] + Mn2+ [extracellular space] -> H+ [cytosol] + Mn2+ [cytosol]
   Genes: WP_017834256.1

59. Methanesulfonate transport via ABC system (MSO3abc)
   ATP [cytosol] + H2O [cytosol] + Methanesulfonate [extracellular space] -> ADP [cytosol] + H+ [cytosol] + Methanesulfonate [cytosol] + Phosphate [cytosol]
   Genes: WP_017833860.1 and WP_052132994.1 and WP_081994474.1

60. Nickel transport via ABC system (NIabc), EC 3.6.3.24
   ATP [cytosol] + H2O [cytosol] + Nickel [extracellular space] -> ADP [cytosol] + H+ [cytosol] + Nickel [cytosol] + Phosphate [cytosol]
   Genes: WP_035928010.1

61. Nitrate transport in via nitrite antiport (NO3t7)
   Nitrite [cytosol] + Nitrate [extracellular space] -> Nitrate [cytosol] + Nitrite [extracellular space]
   Genes: WP_017832126.1

62. Phosphate transport via ABC system (PIabc), EC 3.6.3.27
   ATP [cytosol] + H2O [cytosol] + Phosphate [extracellular space] -> ADP [cytosol] + H+ [cytosol] + 2 Phosphate [cytosol]
   Genes: WP_017832011.1

63. L-proline transport via ABC system (PROabc)
   ATP [cytosol] + H2O [cytosol] + L-Proline [extracellular space] -> ADP [cytosol] + H+ [cytosol] + Phosphate [cytosol] + L-Proline [cytosol]
   Genes: WP_017831736.1 and WP_017831737.1 and WP_035924285.1 and WP_035924287.1

64. Raffinose transport in via proton symport (RAFFINt2)
   H+ [extracellular space] + Raffinose [extracellular space] -> H+ [cytosol] + Raffinose [cytosol]

65. D-ribose transport via ABC system (RIBabc), EC 3.6.3.17
   ATP [cytosol] + H2O [cytosol] + D-Ribose [extracellular space] -> ADP [cytosol] + H+ [cytosol] + Phosphate [cytosol] + D-Ribose [cytosol]
   Genes: WP_017832630.1 and WP_017832631.1 and WP_035928229.1

66. L serine reversible transport via proton symport (SERt2r)
   H+ [extracellular space] + L-Serine [extracellular space] <-> H+ [cytosol] + L-Serine [cytosol]
   Genes: WP_035924552.1

67. SKMt2
   H+ [extracellular space] + Shikimate [extracellular space] <-> H+ [cytosol] + Shikimate [cytosol]
   Genes: WP_035926473.1

68. Sulfate transport in via proton symport (SO4t2)
   H+ [extracellular space] + Sulfate [extracellular space] -> H+ [cytosol] + Sulfate [cytosol]
   Genes: WP_035928295.1

69. Spermidine transport via ABC system (SPMDabc), EC 3.6.3.31
   ATP [cytosol] + H2O [cytosol] + Spermidine [extracellular space] -> ADP [cytosol] + H+ [cytosol] + Phosphate [cytosol] + Spermidine [cytosol]

70. Sulfur diffusion (St)
   Sulfur [extracellular space] <-> Sulfur [cytosol]
   Genes: none (spontaneous)

71. Sulfoacetate transport via ABC system (SULAabc)
   ATP [cytosol] + H2O [cytosol] + Sulfoacetate [extracellular space] -> ADP [cytosol] + H+ [cytosol] + Phosphate [cytosol] + Sulfoacetate [cytosol]
   Genes: WP_017833860.1 and WP_052132994.1 and WP_081994474.1

72. L threonine reversible transport via proton symport (THRt2r)
   H+ [extracellular space] + L-Threonine [extracellular space] <-> H+ [cytosol] + L-Threonine [cytosol]
   Genes: WP_017832759.1

73. Trehalose  transport via ABC system (TREabc)
   ATP [cytosol] + H2O [cytosol] + Trehalose [extracellular space] -> ADP [cytosol] + H+ [cytosol] + Phosphate [cytosol] + Trehalose [cytosol]
   Genes: WP_017832630.1 and WP_017832631.1 and WP_035928229.1

74. Uracil transport in via proton symport (URAt2)
   H+ [extracellular space] + Uracil [extracellular space] -> H+ [cytosol] + Uracil [cytosol]
   Genes: WP_017832075.1 or WP_035924479.1

75. Urate permease (URATEt_1)
   H+ [extracellular space] + Urate [extracellular space] <-> H+ [cytosol] + Urate [cytosol]
   Genes: WP_035923307.1

76. Xanthine transport in via proton symport (XANt2)
   H+ [extracellular space] + Xanthine [extracellular space] -> H+ [cytosol] + Xanthine [cytosol]
   Genes: WP_035923307.1 or WP_052132698.1

77. Xylotriose ABC transport (XYL3abc)
   ATP [cytosol] + H2O [cytosol] + Xylotriose [extracellular space] -> ADP [cytosol] + H+ [cytosol] + Phosphate [cytosol] + Xylotriose [cytosol]

78. D-xylose transport via ABC system (XYLabc)
   ATP [cytosol] + H2O [cytosol] + D-Xylose [extracellular space] -> ADP [cytosol] + H+ [cytosol] + Phosphate [cytosol] + D-Xylose [cytosol]
   Genes: (WP_017832630.1 and WP_017832631.1 and WP_035928229.1) or (WP_017832834.1 and WP_035925602.1 and WP_052132934.1) or (WP_017833603.1 and WP_017833605.1 and WP_035923539.1)

79. Oligo-xylan ABC transport (XYLANabc)
   ATP [cytosol] + H2O [cytosol] + Xylan (4 backbone units, 1 glcur side chain) [extracellular space] -> ADP [cytosol] + H+ [cytosol] + Phosphate [cytosol] + Xylan (4 backbone units, 1 glcur side chain) [cytosol]

80. Xylobiose ABC transport (XYLBabc)
   ATP [cytosol] + H2O [cytosol] + Xylobiose [extracellular space] -> ADP [cytosol] + H+ [cytosol] + Phosphate [cytosol] + Xylobiose [cytosol]

81. D-xylose transport in via proton symport (XYLt2)
   H+ [extracellular space] + D-Xylose [extracellular space] -> H+ [cytosol] + D-Xylose [cytosol]
   Genes: WP_035929056.1

82. Cobalt transport via ABC system (COabc)
   ATP [cytosol] + H2O [cytosol] + Co2+ [extracellular space] -> ADP [cytosol] + Co2+ [cytosol] + H+ [cytosol] + Phosphate [cytosol]
   Genes: WP_035928252.1 and WP_081994500.1

83. Cobalt (Co+2) transport via diffusion (extracellular to cytoplasm) (COBALTt5)
   Co2+ [cytosol] <-> Co2+ [extracellular space]
   Genes: WP_017833561.1

84. Copper transport via ABC system (Cuabc), EC 3.6.3.4
   ATP [cytosol] + H2O [cytosol] + Cu2+ [extracellular space] -> ADP [cytosol] + Cu2+ [cytosol] + H+ [cytosol] + Phosphate [cytosol]
   Genes: WP_035925404.1

85. Copper export via ATPase (Cut1), EC 3.6.3.4
   ATP [cytosol] + Cu2+ [cytosol] + H2O [cytosol] -> ADP [cytosol] + H+ [cytosol] + Phosphate [cytosol] + Cu2+ [extracellular space]
   Genes: E2R59_RS00815 [WP_017832955_1] or WP_035924153.1 or WP_035925404.1 or WP_081994291.1

86. Zinc transport out via antiport (ZN2t4)
   Zinc [cytosol] + H+ [extracellular space] + Potassium [extracellular space] -> H+ [cytosol] + Potassium [cytosol] + Zinc [extracellular space]
   Genes: WP_035930608.1

87. Zinc transport via ABC system (ZNabc), EC 3.6.3.5
   ATP [cytosol] + H2O [cytosol] + Zinc [extracellular space] -> ADP [cytosol] + H+ [cytosol] + Phosphate [cytosol] + Zinc [cytosol]
   Genes: WP_035924571.1 and WP_052132750.1

Genes: WP_081994516.1, WP_081994355.1, WP_052132993.1, WP_017833860.1, WP_052132994.1, WP_081994474.1, WP_081994429.1, WP_035925943.1, WP_035930608.1, WP_017831736.1, WP_017831737.1, WP_035924285.1, WP_035924287.1, WP_035928252.1, WP_081994500.1, WP_017833561.1, WP_035923264.1, WP_035925404.1, E2R59_RS00815, WP_035924153.1, WP_081994291.1, WP_017832598.1, WP_035927893.1, WP_035925423.1, WP_017834602.1, WP_017832389.1, WP_035926860.1, WP_035925010.1, E2R59_RS11695, WP_031282639.1, WP_035924342.1, WP_035924070.1, WP_017832630.1, WP_017832631.1, WP_035928229.1, WP_035924441.1, E2R59_RS15615, WP_017833411.1, WP_017833412.1, WP_035924981.1, WP_035923471.1, WP_035923496.1, WP_051063715.1, WP_035926630.1, WP_035924329.1, WP_052132864.1, WP_017832730.1, WP_017834026.1, WP_035925052.1, WP_081994276.1, WP_081994278.1, WP_052133018.1, WP_081994518.1, WP_017834140.1, WP_035929727.1, WP_081994573.1, WP_035927407.1, WP_035924571.1, WP_052132750.1, WP_035924838.1, WP_017834256.1, WP_035928010.1, WP_017832126.1, WP_017832011.1, WP_035924552.1, WP_035926473.1, WP_035928295.1, WP_017832759.1, WP_017832075.1, WP_035924479.1, WP_035923307.1, WP_052132698.1, WP_017832834.1, WP_035925602.1, WP_052132934.1, WP_017833603.1, WP_017833605.1, WP_035923539.1, WP_035929056.1